3-hydroxypropanoate cycle in Pleurocladia lacustris
Subsystem of phaeogem Pleurocladia lacustris, a genome-scale metabolic model of Pleurocladia lacustris. It holds 5 reactions and 20 genes.

- (R)-methylmalonyl-CoA ⇌ succinyl-CoA in the cytosol. (R)-2-Methyl-3-oxopropanoyl-CoA CoA-carbonylmutase, encoded by P_lacustris_contig1101_854_1.
- ATP + propanoyl-CoA + hydrogencarbonate ⇌ H+ + (S)-methylmalonyl-CoA + phosphate + ADP in the cytosol. Propanoyl-CoA:carbon-dioxide ligase (ADP-forming), encoded by (P_lacustris_contig24_7214_1) or (P_lacustris_contig1968_5563_1) or (P_lacustris_contig2497_7484_1) or (P_lacustris_contig2497_7483_1 and P_lacustris_contig2497_7484_1 and P_lacustris_contig1892_5228_1) or (P_lacustris_contig23_6854_1) or (P_lacustris_contig2497_7483_1 and P_lacustris_contig1892_5228_1).
- hydrogencarbonate + H+ ⇌ CO2 + H2O in the cytosol. Carbonic acid hydro-lyase, encoded by (P_lacustris_contig23_6850_1) or (P_lacustris_contig872_15217_1) or (P_lacustris_contig1572_3751_1) or (P_lacustris_contig890_15375_1) or (P_lacustris_contig3_8500_1).
- hydrogencarbonate + a [biotin carboxyl-carrier-protein dimer]-N6-biotinyl-L-lysine + ATP → phosphate + a [carboxyl-carrier protein dimer]-N6-carboxybiotinyl-L-lysine + ADP + H+ in the cytosol. biotin carboxylase, encoded by (P_lacustris_contig173_4562_1) or (P_lacustris_contig416_10231_1) or (P_lacustris_contig131_2229_1) or (P_lacustris_contig540_11833_1) or (P_lacustris_contig188_5169_1) or (P_lacustris_contig1968_5563_1) or (P_lacustris_contig6_12492_1) or (P_lacustris_contig1416_2901_1).
- acetyl-CoA + a [carboxyl-carrier protein dimer]-N6-carboxybiotinyl-L-lysine → a [biotin carboxyl-carrier-protein dimer]-N6-biotinyl-L-lysine + malonyl-CoA in the cytosol. RXN0-5055, encoded by (P_lacustris_contig540_11833_1) or (P_lacustris_contig416_10231_1) or (P_lacustris_contig23_6854_1) or (P_lacustris_contig24_7214_1) or (P_lacustris_contig131_2229_1) or (P_lacustris_contig2497_7483_1 and P_lacustris_contig2497_7484_1 and P_lacustris_contig1892_5228_1) or (P_lacustris_contig2497_7483_1 and P_lacustris_contig1892_5228_1) or (P_lacustris_contig2497_7484_1) or (P_lacustris_contig188_5169_1) or (P_lacustris_contig1416_2901_1) or (P_lacustris_contig1416_2900_1).